GDP-L-fucose biosynthesis via de novo pathway in Neopipo cinnamomea

Class: Nucleotide-sugar biosynthesis. Proteins placed by automatic annotation (unreviewed entries).

Sub-pathway: GDP-L-fucose from GDP-alpha-D-mannose
Step 2 of 2: GDP-L-fucose synthase (EC 1.1.1.271). Genes: Tsta3 (NEOCIN_R02094, A0A7K4RGH5)
  GDP-beta-L-fucose + NADP(+) = GDP-4-dehydro-alpha-D-rhamnose + NADPH + H(+) [RHEA:18885]
